Organism: Roseivirga spongicola. Proteins placed by automatic annotation (unreviewed entries).

Sub-pathway: 4-methyl-5-(2-phosphoethyl)-thiazole from 5-(2-hydroxyethyl)-4-methylthiazole
Step 1 of 1: hydroxyethylthiazole kinase (EC 2.7.1.50). Genes: thiM (AWW68_14140, A0A150X6H2)
  5-(2-hydroxyethyl)-4-methylthiazole + ATP = 4-methyl-5-(2-phosphooxyethyl)-thiazole + ADP + H(+) [RHEA:24212]

Sub-pathway: thiamine phosphate from 4-amino-2-methyl-5-diphosphomethylpyrimidine and 4-methyl-5-(2-phosphoethyl)-thiazole
Step 1 of 1: thiamine phosphate synthase (EC 2.5.1.3). Genes: thiE (AWW68_14145, A0A150X4X3)
  2-[(2R,5Z)-2-carboxy-4-methylthiazol-5(2H)-ylidene]ethyl phosphate + 4-amino-2-methyl-5-(diphosphooxymethyl)pyrimidine + 2 H(+) = thiamine phosphate + CO2 + diphosphate [RHEA:47844]
  4-methyl-5-(2-phosphooxyethyl)-thiazole + 4-amino-2-methyl-5-(diphosphooxymethyl)pyrimidine + H(+) = thiamine phosphate + diphosphate [RHEA:22328]
  2-(2-carboxy-4-methylthiazol-5-yl)ethyl phosphate + 4-amino-2-methyl-5-(diphosphooxymethyl)pyrimidine + 2 H(+) = thiamine phosphate + CO2 + diphosphate [RHEA:47848]

Sub-pathway: thiamine diphosphate from thiamine phosphate
Step 1 of 1: thiamine-phosphate kinase (EC 2.7.4.16). Genes: thiL (AWW68_06390, A0A150XI42)
  thiamine phosphate + ATP = thiamine diphosphate + ADP [RHEA:15913]

Pathway: thiamine diphosphate biosynthesis (cofactor biosynthesis) in Roseivirga spongicola.
